Organism: Lentilactobacillus curieae. Proteins placed by automatic annotation (unreviewed entries).

Member: tRNA (guanine(46)-N(7))-methyltransferase (EC 2.1.1.33). Genes: trmB (PL11_008425, A0A1S6QK15)
  guanosine(46) in tRNA + S-adenosyl-L-methionine = N(7)-methylguanosine(46) in tRNA + S-adenosyl-L-homocysteine [RHEA:42708]

Pathway: N(7)-methylguanine-tRNA biosynthesis (trna modification) in Lentilactobacillus curieae.
